EMBL GEMs Streptococcus iniae YSFST01 82: Nucleotides and nucleic acids
Organism: Streptococcus iniae YSFST01 82
6 reactions and 2 genes.
The model file names no subsystems; reactions are grouped by the subsystem or pathway that their identifiers have in BiGG, VMH, KEGG or MetaCyc, so a group may be only a fragment of its pathway.

1. 3  nucleotidase  3  AMP (3NUCLE1), EC 3.1.3.6
   H2O + 3'-AMP => Adenosine + Phosphate  (cytosol)
   Genes: SI82_RS01645 [WP_003100624_1]

2. 3  nucleotidase  3  UMP (3NUCLE2), EC 3.1.3.6
   H2O + 3'-UMP => Phosphate + Uridine  (cytosol)
   Genes: SI82_RS01645 [WP_003100624_1]

3. 3  nucleotidase  3  cMP (3NUCLE3), EC 3.1.3.6
   H2O + 3'-cmp => Cytidine + Phosphate  (cytosol)
   Genes: SI82_RS01645 [WP_003100624_1]

4. 3  nucleotidase  guanosine 3  phosphate (3NUCLE4), EC 3.1.3.6
   H2O + 3'-GMP => Guanosine + Phosphate  (cytosol)
   Genes: SI82_RS01645 [WP_003100624_1]

5. Deoxycytidine kinase (ADADir), EC 2.7.1.145, 2.7.1.213, 2.7.1.74
   ATP + Deoxycytidine => ADP + DCMP + H+  (cytosol)
   Genes: SI82_RS00950 [WP_003098844_1]

6. NAD kinase  dTTP (NADK5), EC 2.7.1.23
   DTTP + NAD+ => DTDP + H+ + NADP+  (cytosol)

Genes: SI82_RS01645, SI82_RS00950